A KEGG organism pathway
Organism: Kribbella sp. CA-293567 (Prokaryotes > Bacteria > Actinomycetota > Kribbella)
Genes are placed on KEGG's reference pathway by orthology. The organism may not use every step.
Only part of this genome's gene assignments is listed here.

Reaction sequence 1 (genes listed for only part of it)
Step 1: UDP => dUDP. Reaction R02018.
Step 2: dUDP <=> dUTP. ATP + dUDP <=> ADP + dUTP (R02331, EC 2.7.4.6). Catalysed by nucleoside-diphosphate kinase: ndk (OX958_25205).
Step 3: dUTP => dUMP. dUTP + H2O <=> dUMP + Diphosphate (R02100, EC 3.6.1.23). Catalysed by dUTP diphosphatase: dut (OX958_19960).
Step 4: dUMP => dTMP. Reaction R02101 or R06613.
Step 5: dTMP => dTDP. ATP + dTMP <=> ADP + dTDP (R02094, EC 2.7.4.9). Catalysed by dTMP kinase: tmk (OX958_33645).
Step 6: dTDP <=> dTTP. ATP + dTDP <=> ADP + dTTP (R02093, EC 2.7.4.6). Catalysed by nucleoside-diphosphate kinase: ndk.

Reaction sequence 2 (genes listed for only part of it)
Step 1: UMP <=> UDP. ATP + UMP <=> ADP + UDP (R00158, EC 2.7.4.22). Catalysed by uridylate kinase: pyrH (OX958_13140), pyrH (OX958_18340).
Step 2: UDP <=> UTP. ATP + UDP <=> ADP + UTP (R00156, EC 2.7.4.6). Catalysed by nucleoside-diphosphate kinase: ndk.
Step 3: UTP => CTP. Reaction R00571 or R00573.
Step 4: CTP <=> CDP. ATP + CDP <=> ADP + CTP (R00570, EC 2.7.4.6). Catalysed by nucleoside-diphosphate kinase: ndk.

Further reactions
- 5,6-Dihydrouracil <=> 3-Ureidopropionate. 5,6-Dihydrouracil + H2O <=> 3-Ureidopropionate (R02269, EC 3.5.2.2). Catalysed by dihydropyrimidinase: hydA (OX958_27745).
- (R)-5,6-Dihydrothymine <=> (R)-3-Ureidoisobutyrate. (R)-5,6-Dihydrothymine + H2O <=> (R)-3-Ureidoisobutyrate (R03055, EC 3.5.2.2). Catalysed by dihydropyrimidinase: hydA.
- L-Glutamine => Carbamoyl phosphate. 2 ATP + L-Glutamine + HCO3- + H2O <=> 2 ADP + Orthophosphate + L-Glutamate + Carbamoyl phosphate (R00575, EC 6.3.5.5). Catalysed by carbamoyl-phosphate synthase large subunit: carB (OX958_14935); carbamoyl-phosphate synthase small subunit: carA (OX958_14930).
- Orotate + 5-Phospho-alpha-D-ribose 1-diphosphate <=> Orotidine 5'-phosphate. Orotidine 5'-phosphate + Diphosphate <=> Orotate + 5-Phospho-alpha-D-ribose 1-diphosphate (R01870, EC 2.4.2.10). Catalysed by orotate phosphoribosyltransferase: pyrE (OX958_03495), pyrE (OX958_13915).
- Orotidine 5'-phosphate => UMP. Orotidine 5'-phosphate <=> UMP + CO2 (R00965, EC 4.1.1.23). Catalysed by orotidine-5'-phosphate decarboxylase: pyrF (OX958_14945).
- Uracil => UMP. UMP + Diphosphate <=> Uracil + 5-Phospho-alpha-D-ribose 1-diphosphate (R00966, EC 2.4.2.9). Catalysed by uracil phosphoribosyltransferase: upp (OX958_34865); pyrimidine operon attenuation protein / uracil phosphoribosyltransferase: pyrR (OX958_14910).
- UMP => Uridine. UMP + H2O <=> Uridine + Orthophosphate (R00963, EC 3.1.3.5). Catalysed by 5'/3'-nucleotidase: OX958_20425.
- Uridine => UMP. ATP + Uridine <=> ADP + UMP (R00964, EC 2.7.1.48). Catalysed by uridine kinase: OX958_29730.
- Uridine => UMP. UTP + Uridine <=> UDP + UMP (R00967). Catalysed by uridine kinase: OX958_29730.
- Uridine => UMP. GTP + Uridine <=> GDP + UMP (R00968, EC 2.7.1.48). Catalysed by uridine kinase: OX958_29730.
- Uridine => UMP. ITP + Uridine <=> IDP + UMP (R00970). Catalysed by uridine kinase: OX958_29730.
- Uridine => UMP. dGTP + Uridine <=> dGDP + UMP (R01880). Catalysed by uridine kinase: OX958_29730.
- Uridine => UMP. dTTP + Uridine <=> dTDP + UMP (R02097). Catalysed by uridine kinase: OX958_29730.
- Uridine => UMP. dCTP + Uridine <=> dCDP + UMP (R02327). Catalysed by uridine kinase: OX958_29730.
- Uridine => UMP. dUTP + Uridine <=> dUDP + UMP (R02332). Catalysed by uridine kinase: OX958_29730.
- dUMP => dUDP. ATP + dUMP <=> ADP + dUDP (R02098, EC 2.7.4.9). Catalysed by dTMP kinase: tmk.
- dUMP => Deoxyuridine. dUMP + H2O <=> Deoxyuridine + Orthophosphate (R02102, EC 3.1.3.5). Catalysed by 5'/3'-nucleotidase: OX958_20425.
- Deoxyuridine <=> Uracil. Deoxyuridine + Orthophosphate <=> Uracil + 2-Deoxy-D-ribose 1-phosphate (R02484, EC 2.4.2.4). Catalysed by thymidine phosphorylase: OX958_29750.
- dTMP => Thymidine. dTMP + H2O <=> Thymidine + Orthophosphate (R01569, EC 3.1.3.5). Catalysed by 5'/3'-nucleotidase: OX958_20425.
- Thymidine <=> Thymine + 2-Deoxy-D-ribose 1-phosphate. Thymidine + Orthophosphate <=> Thymine + 2-Deoxy-D-ribose 1-phosphate (R01570, EC 2.4.2.4). Catalysed by thymidine phosphorylase: OX958_29750.
- Cytidine => CMP. ATP + Cytidine <=> ADP + CMP (R00513, EC 2.7.1.48). Catalysed by uridine kinase: OX958_29730.
- CMP => Cytidine. CMP + H2O <=> Cytidine + Orthophosphate (R00511, EC 3.1.3.5). Catalysed by 5'/3'-nucleotidase: OX958_20425.
- Cytidine => CMP. UTP + Cytidine <=> UDP + CMP (R00516). Catalysed by uridine kinase: OX958_29730.
- CMP <=> CDP. ATP + CMP <=> ADP + CDP (R00512, EC 2.7.4.25). Catalysed by CMP/dCMP kinase: cmk (OX958_17350).
- dCDP <=> dCTP. ATP + dCDP <=> ADP + dCTP (R02326, EC 2.7.4.6). Catalysed by nucleoside-diphosphate kinase: ndk.
- dCMP => Deoxycytidine. dCMP + H2O <=> Deoxycytidine + Orthophosphate (R01664, EC 3.1.3.5). Catalysed by 5'/3'-nucleotidase: OX958_20425.
- dCMP <=> dCDP. ATP + dCMP <=> ADP + dCDP (R01665, EC 2.7.4.25). Catalysed by CMP/dCMP kinase: cmk.
- 2'-Deoxy-5-hydroxymethylcytidine-5'-diphosphate => 2'-Deoxy-5-hydroxymethylcytidine-5'-triphosphate. 2'-Deoxy-5-hydroxymethylcytidine-5'-diphosphate + ATP <=> 2'-Deoxy-5-hydroxymethylcytidine-5'-triphosphate + ADP (R00139, EC 2.7.4.6). Catalysed by nucleoside-diphosphate kinase: ndk.
- dCTP => dUTP. dCTP + H2O <=> dUTP + Ammonia (R02325, EC 3.5.4.13). Catalysed by dCTP deaminase: dcd (OX958_02980).
- Cytidine => CMP. GTP + Cytidine <=> GDP + CMP (R00517, EC 2.7.1.48). Catalysed by uridine kinase: OX958_29730.
- Cytidine => CMP. dATP + Cytidine <=> dADP + CMP (R01548). Catalysed by uridine kinase: OX958_29730.
- Cytidine => CMP. dGTP + Cytidine <=> dGDP + CMP (R02091). Catalysed by uridine kinase: OX958_29730.
- Cytidine => CMP. dCTP + Cytidine <=> dCDP + CMP (R02371). Catalysed by uridine kinase: OX958_29730.
- Cytidine => CMP. dUTP + Cytidine <=> dUDP + CMP (R02372). Catalysed by uridine kinase: OX958_29730.
- 3'-UMP => Uridine. 3'-UMP + H2O <=> Uridine + Orthophosphate (R01877, EC 3.1.3.6). Catalysed by 5'/3'-nucleotidase: OX958_20425.
- 3'-CMP => Cytidine. 3'-CMP + H2O <=> Cytidine + Orthophosphate (R02370, EC 3.1.3.6). Catalysed by 5'/3'-nucleotidase: OX958_20425.

This pathway is Pyrimidine metabolism - Kribbella sp. CA-293567.
KEGG pathway kri00240
Class: Metabolism > Nucleotide metabolism

Modules complete in this genome
- Pyrimidine deoxyribonucleotide biosynthesis, UDP => dTTP (M00938)
